Bifidobacterium angulatum GT102

Carbohydrate-active enzymes of this genome, by CAZy family (locus or protein name [GenBank protein]).
Taxonomy ID: 1683
Lineage: cellular organisms; Bacteria; Bacillati; Actinomycetota; Actinomycetes; Bifidobacteriales; Bifidobacteriaceae; Bifidobacterium
Glycoside Hydrolases (GH) in 37 proteins; GlycosylTransferases (GT) in 28 proteins; Carbohydrate Esterases (CE) in 2 proteins; Carbohydrate-Binding Modules (CBM) in 14 proteins

GH2 (1): Bang102_002300 [AMK57420.1]
GH3 (3): Bang102_000070 [AMK57045.1]; Bang102_007675 [AMK58341.1]; Bang102_000100 [AMK57051.1]
GH8 (1): Bang102_002830 [AMK57509.1]
GH13 (6): Bang102_002340 [AMK57427.1]; Bang102_002135 [AMK57392.1]; Bang102_002520 [AMK57459.1]; Bang102_004560 [AMK57803.1]; Bang102_004580 [AMK58523.1]; Bang102_000170 [AMK57060.1]
GH13+CBM26+CBM26 (1): Bang102_003210 [AMK57570.1]
GH13+CBM41+CBM41+CBM48+GH13 (1): Bang102_006590 [AMK58164.1]
GH13+CBM74+CBM26+CBM20+CBM20 (1): Bang102_003170 [AMK57563.1]
GH18+CBM5 (1): Bang102_003780 [AMK57669.1]
GH25+CBM13+CBM13+CBM13 (1): Bang102_001540 [AMK57293.1]
GH31 (1): Bang102_007000 [AMK58239.1]
GH32 (2): Bang102_000280 [AMK57079.1]; Bang102_004240 [AMK57745.1]
GH36 (2): Bang102_002110 [AMK57387.1]; Bang102_005715 [AMK58010.1]
GH42 (2): Bang102_002335 [AMK57426.1]; Bang102_003250 [AMK57577.1]
GH43 (3): Bang102_006805 [AMK58203.1]; Bang102_006795 [AMK58201.1]; Bang102_003725 [AMK57659.1]
GH43+CBM91 (2): Bang102_003750 [AMK57664.1]; Bang102_002835 [AMK57510.1]
GH51 (1): Bang102_006770 [AMK58198.1]
GH77 (2): Bang102_002215 [AMK57405.1]; Bang102_000870 [AMK57184.1]
GH120 (1): Bang102_002825 [AMK57508.1]
GH172 (1): Bang102_004420 [AMK57778.1]
GHnc (1): Bang102_000400 [AMK57100.1]
GT2 (9): Bang102_003175 [AMK57564.1]; Bang102_003630 [AMK57640.1]; Bang102_003200 [AMK57568.1]; Bang102_005200 [AMK58535.1]; Bang102_001535 [AMK58472.1]; Bang102_001555 (fragment) [AMK58474.1]; Bang102_003785 [AMK57670.1]; Bang102_001065 [AMK57218.1]; Bang102_003620 [AMK57638.1]
GT4 (4): Bang102_007535 [AMK58320.1]; Bang102_007520 [AMK58319.1]; Bang102_004620 [AMK57814.1]; Bang102_006160 [AMK58085.1]
GT28 (1): Bang102_004760 [AMK57837.1]
GT35 (1): Bang102_001775 [AMK57327.1]
GT51 (2): Bang102_000335 [AMK57088.1]; Bang102_000910 [AMK57190.1]
GT111 (1): Bang102_003165 [AMK57562.1]
GT111+GT8 (2): Bang102_001510 [AMK58470.1]; Bang102_001480 [AMK58469.1]
GT113 (1): Bang102_003190 [AMK57566.1]
GT119 (2): Bang102_004755 [AMK58527.1]; Bang102_001725 [AMK57320.1]
GT131 (1): Bang102_003180 [AMK57565.1]
GTnc (2): Bang102_007485 [AMK58313.1]; Bang102_007570 [AMK58571.1]
CE4 (1): Bang102_003895 [AMK57683.1]
CE20 (1): Bang102_003755 [AMK57665.1]
CBM48+GH13 (3): Bang102_007285 [AMK58281.1]; Bang102_000855 [AMK57181.1]; Bang102_007375 [AMK58565.1]
CBM50 (1): Bang102_008010 [AMK58587.1]